A KEGG organism pathway
Organism: Lynx rufus (bobcat) (Eukaryotes > Animals > Mammals > Carnivora)
The steps and any description are KEGG's general ones. This genome's genes are matched to them by orthology.

## Reaction sequence 1
Step 1: L-Glutamate => 4-Aminobutanoate. L-Glutamate <=> 4-Aminobutanoate + CO2 (R00261, EC 4.1.1.15). Catalysed by glutamate decarboxylase: GAD2 (124502113), GAD1 (124515638), 124517024.
Step 2: 4-Aminobutanoate <=> Succinate semialdehyde. 4-Aminobutanoate + 2-Oxoglutarate <=> Succinate semialdehyde + L-Glutamate (R01648, EC 2.6.1.19). Catalysed by 4-aminobutyrate aminotransferase / (S)-3-amino-2-methylpropionate transaminase: ABAT (124518059).
Step 3: Succinate semialdehyde => Succinate. Succinate semialdehyde + NAD+ + H2O <=> Succinate + NADH + H+ (R00713, EC 1.2.1.24). Catalysed by succinate-semialdehyde dehydrogenase: ALDH5A1 (124528759).

## Further reactions
* L-Glutamate <=> Ammonia + 2-Oxoglutarate. L-Glutamate + NAD+ + H2O <=> 2-Oxoglutarate + Ammonia + NADH + H+ (R00243, EC 1.4.1.3). Catalysed by glutamate dehydrogenase (NAD(P)+): GLUD1 (124506950).
* L-Glutamate <=> Ammonia + 2-Oxoglutarate. L-Glutamate + NADP+ + H2O <=> 2-Oxoglutarate + Ammonia + NADPH + H+ (R00248, EC 1.4.1.3). Catalysed by glutamate dehydrogenase (NAD(P)+): GLUD1.
* L-Glutamate => L-Glutamine. ATP + L-Glutamate + Ammonia <=> ADP + Orthophosphate + L-Glutamine (R00253, EC 6.3.1.2). Catalysed by glutamine synthetase: GLUL (124510140).
* L-Glutamine => Ammonia + L-Glutamate. L-Glutamine + H2O <=> L-Glutamate + Ammonia (R00256, EC 3.5.1.2, 6.3.5.5). Catalysed by glutaminase: GLS2 (124501522), GLS (124515981); carbamoyl-phosphate synthase / aspartate carbamoyltransferase / dihydroorotase: CAD (124503295).
* Ammonia => Carbamoyl phosphate. 2 ATP + Ammonia + CO2 + H2O <=> 2 ADP + Orthophosphate + Carbamoyl phosphate (R00149, EC 6.3.4.16). Catalysed by carbamoyl-phosphate synthase (ammonia): CPS1 (124515815).
* L-Glutamine => Carbamoyl phosphate. 2 ATP + L-Glutamine + HCO3- + H2O <=> 2 ADP + Orthophosphate + L-Glutamate + Carbamoyl phosphate (R00575, EC 6.3.5.5). Catalysed by carbamoyl-phosphate synthase / aspartate carbamoyltransferase / dihydroorotase: CAD.
* 2-Oxoglutaramate => 2-Oxoglutarate. 2-Oxoglutaramate + H2O <=> 2-Oxoglutarate + Ammonia (R00269, EC 3.5.1.3). Catalysed by omega-amidase: NIT2 (124526780).
* L-Glutamine => D-Glucosamine 6-phosphate. L-Glutamine + D-Fructose 6-phosphate <=> L-Glutamate + D-Glucosamine 6-phosphate (R00768, EC 2.6.1.16). Catalysed by glutamine---fructose-6-phosphate transaminase (isomerizing): GFPT1 (124503535), GFPT2 (124509341).
* L-Glutamine => 5-Phosphoribosylamine. 5-Phosphoribosylamine + Diphosphate + L-Glutamate <=> L-Glutamine + 5-Phospho-alpha-D-ribose 1-diphosphate + H2O (R01072, EC 2.4.2.14). Catalysed by amidophosphoribosyltransferase: PPAT (124520512).
* (S)-1-Pyrroline-5-carboxylate <=> L-Glutamate. (S)-1-Pyrroline-5-carboxylate + NAD+ + 2 H2O <=> L-Glutamate + NADH + H+ (R00707, EC 1.2.1.88). Catalysed by 1-pyrroline-5-carboxylate dehydrogenase: ALDH4A1 (124515855).
* (S)-1-Pyrroline-5-carboxylate <=> L-Glutamate. (S)-1-Pyrroline-5-carboxylate + NADP+ + 2 H2O <=> L-Glutamate + NADPH + H+ (R00708, EC 1.2.1.88). Catalysed by 1-pyrroline-5-carboxylate dehydrogenase: ALDH4A1.
* Citrate => beta-Citryl-L-glutamate. ATP + Citrate + L-Glutamate <=> ADP + Orthophosphate + beta-Citryl-L-glutamate (R10677, EC 6.3.1.17). Catalysed by beta-citrylglutamate/N-acetylaspartylglutamate synthase: RIMKLB (124502657).
* L-Alanine <=> Pyruvate. L-Alanine + 2-Oxoglutarate <=> Pyruvate + L-Glutamate (R00258, EC 2.6.1.2). Catalysed by alanine transaminase: GPT (124507904), GPT2 (124511287).
* L-Alanine => Pyruvate. L-Alanine + Glyoxylate <=> Pyruvate + Glycine (R00369, EC 2.6.1.44). Catalysed by alanine-glyoxylate transaminase / (R)-3-amino-2-methylpropionate-pyruvate transaminase: AGXT2 (124510283); alanine-glyoxylate transaminase / serine-glyoxylate transaminase / serine-pyruvate transaminase: AGXT (124514519).
* 2-Oxosuccinamate => Oxaloacetate. 2-Oxosuccinamate + H2O <=> Oxaloacetate + Ammonia (R00348, EC 3.5.1.3). Catalysed by omega-amidase: NIT2.
* L-Aspartate <=> Oxaloacetate. L-Aspartate + 2-Oxoglutarate <=> Oxaloacetate + L-Glutamate (R00355, EC 2.6.1.1). Catalysed by aspartate aminotransferase, cytoplasmic: GOT1 (124507047), GOT1L1 (124520023); aspartate aminotransferase, mitochondrial: GOT2 (124511357).
* L-Aspartate => Oxaloacetate. L-Aspartate + H2O + Oxygen <=> Oxaloacetate + Ammonia + Hydrogen peroxide (R00357, EC 1.4.3.2). Catalysed by L-amino-acid oxidase: IL4I1 (124510891), 124514368.
* D-Aspartate => Oxaloacetate. D-Aspartate + H2O + Oxygen <=> Oxaloacetate + Ammonia + Hydrogen peroxide (R00359, EC 1.4.3.1). Catalysed by D-aspartate oxidase: DDO (124528618).
* L-Asparagine => L-Aspartate. L-Asparagine + H2O <=> L-Aspartate + Ammonia (R00485, EC 3.5.1.1). Catalysed by L-asparaginase / beta-aspartyl-peptidase: ASRGL1 (124504856).
* L-Aspartate => N-Acetyl-L-aspartate. Acetyl-CoA + L-Aspartate <=> CoA + N-Acetyl-L-aspartate (R00487, EC 2.3.1.17). Catalysed by aspartate N-acetyltransferase: ASPNAT (124522603).
* N-Acetyl-L-aspartate => L-Aspartate. N-Acetyl-L-aspartate + H2O <=> Acetate + L-Aspartate (R00488, EC 3.5.1.15). Catalysed by aspartoacylase: ASPA (124513531).
* L-Aspartate <=> L-Asparagine. ATP + L-Aspartate + L-Glutamine + H2O <=> AMP + Diphosphate + L-Asparagine + L-Glutamate (R00578, EC 6.3.5.4). Catalysed by asparagine synthase (glutamine-hydrolysing): ASNS (124523150).
* L-Aspartate => N6-(1,2-Dicarboxyethyl)-AMP. GTP + IMP + L-Aspartate <=> GDP + Orthophosphate + N6-(1,2-Dicarboxyethyl)-AMP (R01135, EC 6.3.4.4). Catalysed by adenylosuccinate synthase: ADSS2 (124510273), ADSS1 (124512430).
* N6-(1,2-Dicarboxyethyl)-AMP => Fumarate. N6-(1,2-Dicarboxyethyl)-AMP <=> Fumarate + AMP (R01083, EC 4.3.2.2). Catalysed by adenylosuccinate lyase: ADSL (124501616).
* L-Aspartate => N-Carbamoyl-L-aspartate. Carbamoyl phosphate + L-Aspartate <=> Orthophosphate + N-Carbamoyl-L-aspartate (R01397, EC 2.1.3.2). Catalysed by carbamoyl-phosphate synthase / aspartate carbamoyltransferase / dihydroorotase: CAD.
* L-Aspartate => N-(L-Arginino)succinate. ATP + L-Citrulline + L-Aspartate <=> AMP + Diphosphate + N-(L-Arginino)succinate (R01954, EC 6.3.4.5). Catalysed by argininosuccinate synthase: ASS1 (124527018).
* N-(L-Arginino)succinate => Fumarate. N-(L-Arginino)succinate <=> Fumarate + L-Arginine (R01086, EC 4.3.2.1). Catalysed by argininosuccinate lyase: ASL (124519340).
* N-Acetyl-L-aspartate => N-Acetylaspartylglutamate. ATP + N-Acetyl-L-aspartate + L-Glutamate <=> ADP + Orthophosphate + N-Acetylaspartylglutamate (R10678, EC 6.3.2.41, 6.3.2.42). Catalysed by beta-citrylglutamate/N-acetylaspartylglutamate synthase: RIMKLB; N-acetylaspartylglutamate/N-acetylaspartylglutamylglutamate synthase: RIMKLA (124514137).
* N-Acetylaspartylglutamate => N-Acetyl-L-aspartate. N-Acetylaspartylglutamate + H2O <=> N-Acetyl-L-aspartate + L-Glutamate (R10687, EC 3.4.17.21). Catalysed by glutamate carboxypeptidase II (folate hydrolase 1): 124505601.
* N-Acetylaspartylglutamate => N-Acetylaspartylglutamylglutamate. ATP + N-Acetylaspartylglutamate + L-Glutamate <=> ADP + Orthophosphate + N-Acetylaspartylglutamylglutamate (R10693, EC 6.3.2.42). Catalysed by N-acetylaspartylglutamate/N-acetylaspartylglutamylglutamate synthase: RIMKLA.
* N-Acetylaspartylglutamylglutamate => N-Acetylaspartylglutamate. N-Acetylaspartylglutamylglutamate + H2O <=> N-Acetylaspartylglutamate + L-Glutamate (R10688, EC 3.4.17.21). Catalysed by glutamate carboxypeptidase II (folate hydrolase 1): 124505601.

## Compounds on the reference map, across all species
Ammonia; Pyruvate; L-Glutamate; 2-Oxoglutarate; Oxaloacetate; L-Alanine; Succinate; L-Aspartate; L-Glutamine; Fumarate; L-Asparagine; Citrate; Carbamoyl phosphate; Succinate semialdehyde; 4-Aminobutanoate; D-Glucosamine 6-phosphate; D-Aspartate; N-Carbamoyl-L-aspartate; 2-Oxoglutaramate; N-Acetyl-L-aspartate; 2-Oxosuccinamate; 5-Phosphoribosylamine; N-(L-Arginino)succinate; N6-(1,2-Dicarboxyethyl)-AMP; (S)-1-Pyrroline-5-carboxylate; N-Acetylaspartylglutamate; beta-Citryl-L-glutamate; N-Acetylaspartylglutamylglutamate

The pathway described above: Alanine, aspartate and glutamate metabolism - Lynx rufus (bobcat)
KEGG pathway lruf00250
Class: Metabolism > Amino acid metabolism

## Modules complete in this genome
* GABA (gamma-Aminobutyrate) shunt (M00027)

## Related pathways
* Glycolysis / Gluconeogenesis; Citrate cycle (TCA cycle); Arginine biosynthesis; Purine metabolism; Pyrimidine metabolism; Glycine, serine and threonine metabolism; Arginine and proline metabolism; Histidine metabolism; beta-Alanine metabolism; D-Amino acid metabolism; Glutathione metabolism; Amino sugar and nucleotide sugar metabolism; Pyruvate metabolism; Glyoxylate and dicarboxylate metabolism; Butanoate metabolism; Nicotinate and nicotinamide metabolism; Pantothenate and CoA biosynthesis; Porphyrin metabolism; Nitrogen metabolism
